Organism: Brucella suis 1330. Proteins placed by automatic annotation (unreviewed entries).

Sub-pathway: (S)-tetrahydrodipicolinate from L-aspartate
Step 1 of 4: aspartate kinase (EC 2.7.2.4). Genes: BS1330_I1865 (A0A0H3G8R4)
  L-aspartate + ATP = 4-phospho-L-aspartate + ADP [RHEA:23776]
Step 2 of 4: aspartate-semialdehyde dehydrogenase (EC 1.2.1.11). Genes: asd (BS1330_II0880, A0A0H3G7Z7)
  L-aspartate 4-semialdehyde + phosphate + NADP(+) = 4-phospho-L-aspartate + NADPH + H(+) [RHEA:24284]

Sub-pathway: L-lysine from DL-2,6-diaminopimelate
Step 1 of 1: diaminopimelate decarboxylase (EC 4.1.1.20). Genes: lysA (BS1330_I1977, A0A0H3G8X9)
  meso-2,6-diaminopimelate + H(+) = L-lysine + CO2 [RHEA:15101]

Pathway: L-lysine biosynthesis via DAP pathway (amino-acid biosynthesis) in Brucella suis 1330.
